L-homophenylalanine biosynthesis in Hypericibacter adhaerens
Subsystem of Hypericibacter-adhaerens (paromita98/RECONSTRUCTION-OF-GENOME-SCALE-METABOLIC-MODEL), a genome-scale metabolic model of Hypericibacter adhaerens. It holds 3 reactions and 3 genes.

reaction | equation | compartment | EC | gene rule | PMID
rxn00491_c0: L-phenylalanine:pyruvate aminotransferase | Pyruvate + L-Phenylalanine <-> L-Alanine + Phenylpyruvate | cytosol | 2.6.1.58 | - | -
rxn16114_c0: L-tyrosine:pyruvate aminotransferase | Pyruvate + L-Tyrosine <-> L-Alanine + p-hydroxyphenylpyruvate | cytosol | 2.6.1.58 | - | -
rxn00493_c0: L-Phenylalanine:2-oxoglutarate aminotransferase | 2-Oxoglutarate + L-Phenylalanine <-> L-Glutamate + Phenylpyruvate | cytosol | 2.6.1.1, 2.6.1.57, 2.6.1.27 | NZ_CP042582_1_1110883_1112049 or NZ_CP042582_1_1936858_1938024 or NZ_CP042582_1_2632796_2633956 | -